MapMan bin: Vesicle trafficking > exocytic trafficking > Exocyst complex > component SEC3
Species: Dioscorea dumetorum
Database: MapMan bin assignment (PLAZA 5.0)
Identifier: 22.5.1.2
Parent bin: Vesicle trafficking > exocytic trafficking > Exocyst complex

Genes assigned to this bin (8):
DDU556G0756, DDU712G0003, DDU556G1418, DDU693G0279, DDU712G0007, DDU761G0012, DDU556G1120, DDU097G0002
